MapMan bin: Protein translocation > chloroplast > thylakoid membrane Sec1 translocation system > component SecY1
Species: Malus domestica
Database: MapMan bin assignment (PLAZA 5.0)
Identifier: 23.1.5.2
Parent bin: Protein translocation > chloroplast > thylakoid membrane Sec1 translocation system

Genes assigned to this bin (1):
- MD13G1262000
